Gut microbiome atlas model msp_1870: Streptomycin biosynthesis
Organism: unclassified Odoribacteraceae (metagenomic species pangenome msp_1870)
3 reactions.
The model file names no subsystems; reactions are grouped by the subsystem or pathway that their identifiers have in BiGG, VMH, KEGG or MetaCyc, so a group may be only a fragment of its pathway.

1. ATP:D-glucose 6-phosphotransferase (rxn00216), EC 2.7.1.1, 2.7.1.2
   ATP + D-Glucose → ADP + D-glucose-6-phosphate  (cytosol)

2. dTTP:alpha-D-glucose-1-phosphate thymidylyltransferase (rxn01675), EC 2.7.7.24, 2.7.7.33
   Glucose-1-phosphate + TTP ⇌ PPi + dTDPglucose  (cytosol)

3. dTDPglucose 4,6-hydro-lyase (rxn01997), EC 4.2.1.46
   dTDPglucose → H2O + dTDP-4-oxo-6-deoxy-D-glucose  (cytosol)